Organism: Nocardia asteroides NBRC 15531. Proteins placed by automatic annotation (unreviewed entries).

Sub-pathway: UMP from uracil
Step 1 of 1: uracil phosphoribosyltransferase (EC 2.4.2.9). Genes: upp (NCAST_37_00610, U5ERJ4)
  UMP + diphosphate = 5-phospho-alpha-D-ribose 1-diphosphate + uracil [RHEA:13017]

Pathway: UMP biosynthesis via salvage pathway (pyrimidine metabolism) in Nocardia asteroides NBRC 15531.
